Organism: Physcomitrium patens
Source: MapMan bin assignment (MapMan store resource 542)

Genes assigned to this bin (2):
- pp3c14_22730v3.1
- pp3c1_39910v3.1

MapMan bin: Vesicle trafficking > multi-pathway trafficking regulation > vesicle tethering > RAB-GTPase membrane association > RAB-GTPase geranylgeranyltransferase (RGT) complex > subunit beta
Identifier: 22.5.2.4.1.2
Parent bin: Vesicle trafficking > multi-pathway trafficking regulation > vesicle tethering > RAB-GTPase membrane association > RAB-GTPase geranylgeranyltransferase (RGT) complex
